Receptor: FCGRT
Organism: Macaca mulatta

Ligands in cell-cell communication lists:
- ALB (Albumin (Fragment)): listed by ConnectomeDB2025; inferred from the human pair; PMID 16605266